# Lysine degradation - Eucyclogobius newberryi (tidewater goby)
KEGG pathway eny00310
Organism: Eucyclogobius newberryi (tidewater goby) (Eukaryotes > Animals > Fishes > other Teleostei)
Projected from a reference pathway through KEGG orthologs, so not all of it need apply to this organism.
Class: Metabolism > Amino acid metabolism

Lysine degradation, lysine => saccharopine => acetoacetyl-CoA (module M00032, complete in this genome)
1) L-Lysine => N6-(L-1,3-Dicarboxypropyl)-L-lysine. N6-(L-1,3-Dicarboxypropyl)-L-lysine + NADP+ + H2O <=> L-Lysine + 2-Oxoglutarate + NADPH + H+ (R00716, EC 1.5.1.8). Catalysed by alpha-aminoadipic semialdehyde synthase: aass (140348819).
2) N6-(L-1,3-Dicarboxypropyl)-L-lysine <=> L-2-Aminoadipate 6-semialdehyde. N6-(L-1,3-Dicarboxypropyl)-L-lysine + NAD+ + H2O <=> L-Glutamate + L-2-Aminoadipate 6-semialdehyde + NADH + H+ (R02313, EC 1.5.1.9). Catalysed by alpha-aminoadipic semialdehyde synthase: aass.
3) L-2-Aminoadipate 6-semialdehyde => L-2-Aminoadipate. L-2-Aminoadipate 6-semialdehyde + NAD+ + H2O <=> L-2-Aminoadipate + NADH + H+ (R03102, EC 1.2.1.31). Catalysed by aldehyde dehydrogenase family 7 member A1: aldh7a1 (140353372). Alternatively: L-2-Aminoadipate 6-semialdehyde + NADP+ + H2O <=> L-2-Aminoadipate + NADPH + H+ (R03103, EC 1.2.1.31). Catalysed by aldehyde dehydrogenase family 7 member A1: aldh7a1.
4) L-2-Aminoadipate <=> 2-Oxoadipate. L-2-Aminoadipate + 2-Oxoglutarate <=> 2-Oxoadipate + L-Glutamate (R01939, EC 2.6.1.39). Catalysed by kynurenine/2-aminoadipate aminotransferase: aadat (140371687).
5) 2-Oxoadipate + Enzyme N6-(lipoyl)lysine => [Dihydrolipoyllysine-residue succinyltransferase] S-glutaryldihydrolipoyllysine. 2-Oxoadipate + Enzyme N6-(lipoyl)lysine <=> [Dihydrolipoyllysine-residue succinyltransferase] S-glutaryldihydrolipoyllysine + CO2 (R01940, EC 1.2.4.-). Catalysed by 2-oxoadipate dehydrogenase E1 component: dhtkd1 (140349129). Alternatively: 2-Oxoadipate + Thiamin diphosphate <=> 4-Carboxy-1-hydroxybutyryl-ThPP + CO2 (R13166, EC 1.2.4.-). Catalysed by 2-oxoadipate dehydrogenase E1 component: dhtkd1. Then: 4-Carboxy-1-hydroxybutyryl-ThPP + Enzyme N6-(lipoyl)lysine <=> [Dihydrolipoyllysine-residue succinyltransferase] S-glutaryldihydrolipoyllysine + Thiamin diphosphate (R13167, EC 1.2.4.-). Catalysed by 2-oxoadipate dehydrogenase E1 component: dhtkd1.
6) [Dihydrolipoyllysine-residue succinyltransferase] S-glutaryldihydrolipoyllysine => Glutaryl-CoA. Glutaryl-CoA + Enzyme N6-(dihydrolipoyl)lysine <=> CoA + [Dihydrolipoyllysine-residue succinyltransferase] S-glutaryldihydrolipoyllysine (R02571, EC 2.3.1.61). Catalysed by 2-oxoglutarate dehydrogenase E2 component (dihydrolipoamide succinyltransferase): 140357512, dlst (140370178).
* Alternative to steps 5-6: 2-Oxoadipate => Glutaryl-CoA. 2-Oxoadipate + CoA + NAD+ <=> Glutaryl-CoA + CO2 + NADH + H+ (R01933, EC 1.2.1.-). Catalysed by dihydrolipoyl dehydrogenase: dld (140348687); 2-oxoglutarate dehydrogenase E2 component (dihydrolipoamide succinyltransferase): 140357512, dlst; 2-oxoadipate dehydrogenase E1 component: dhtkd1.
7) New starting compound: Enzyme N6-(dihydrolipoyl)lysine => Enzyme N6-(lipoyl)lysine. Enzyme N6-(dihydrolipoyl)lysine + NAD+ <=> Enzyme N6-(lipoyl)lysine + NADH + H+ (R07618, EC 1.8.1.4). Catalysed by dihydrolipoyl dehydrogenase: dld.
8) From the product of step 6: Glutaryl-CoA => Crotonoyl-CoA. Glutaryl-CoA + Electron-transferring flavoprotein <=> Crotonoyl-CoA + Reduced electron-transferring flavoprotein + CO2 (R02488, EC 1.3.8.6). Catalysed by glutaryl-CoA dehydrogenase: 140377572.
9) Crotonoyl-CoA => (S)-3-Hydroxybutanoyl-CoA. (S)-3-Hydroxybutanoyl-CoA <=> Crotonoyl-CoA + H2O (R03026, EC 4.2.1.17). Catalysed by enoyl-CoA hydratase: echs1 (140350936); enoyl-CoA hydratase / 3-hydroxyacyl-CoA dehydrogenase / 3,2-trans-enoyl-CoA isomerase: ehhadh (140359456); enoyl-CoA hydratase / long-chain 3-hydroxyacyl-CoA dehydrogenase: hadhaa (140360147), hadhab (140370477).
10) (S)-3-Hydroxybutanoyl-CoA <=> Acetoacetyl-CoA. (S)-3-Hydroxybutanoyl-CoA + NAD+ <=> Acetoacetyl-CoA + NADH + H+ (R01975, EC 1.1.1.35). Catalysed by 3-hydroxyacyl-CoA dehydrogenase: hadh (140377059); enoyl-CoA hydratase / 3-hydroxyacyl-CoA dehydrogenase / 3,2-trans-enoyl-CoA isomerase: ehhadh.

Further reactions
* Acetoacetyl-CoA => Acetyl-CoA. 2 Acetyl-CoA <=> CoA + Acetoacetyl-CoA (R00238, EC 2.3.1.9). Catalysed by acetyl-CoA C-acetyltransferase: 140361010.
* L-Pipecolate => (S)-2,3,4,5-Tetrahydropyridine-2-carboxylate. L-Pipecolate + Oxygen <=> (S)-2,3,4,5-Tetrahydropyridine-2-carboxylate + Hydrogen peroxide (R02204, EC 1.5.3.7). Catalysed by sarcosine oxidase / L-pipecolate oxidase: pipox (140369007).
* Protein lysine => Procollagen 5-hydroxy-L-lysine. Protein lysine + 2-Oxoglutarate + Oxygen <=> Procollagen 5-hydroxy-L-lysine + Succinate + CO2 (R03376, EC 1.14.11.4). Catalysed by procollagen-lysine,2-oxoglutarate 5-dioxygenase 1: plod1a (140363009); procollagen-lysine,2-oxoglutarate 5-dioxygenase 2: plod2 (140364656); lysyl hydroxylase/galactosyltransferase/glucosyltransferase: plod3 (140371425).
* Procollagen 5-hydroxy-L-lysine => 5-(D-Galactosyloxy)-L-lysine-procollagen. UDP-alpha-D-galactose + Procollagen 5-hydroxy-L-lysine <=> UDP + 5-(D-Galactosyloxy)-L-lysine-procollagen (R03380, EC 2.4.1.50). Catalysed by collagen beta-1,O-galactosyltransferase: colgalt2b (140353948), colgalt1a (140358345), cercam (140368338), 140377041; lysyl hydroxylase/galactosyltransferase/glucosyltransferase: plod3.
* 5-Phosphooxy-L-lysine => L-2-Aminoadipate 6-semialdehyde. 5-Phosphooxy-L-lysine + H2O <=> L-2-Aminoadipate 6-semialdehyde + Ammonia + Orthophosphate (R10270, EC 4.2.3.134). Catalysed by 5-phosphonooxy-L-lysine phospho-lyase: 140354115.
* Protein lysine => Protein N6-methyl-L-lysine. Protein lysine + S-Adenosyl-L-methionine <=> Protein N6-methyl-L-lysine + S-Adenosyl-L-homocysteine (R03875, EC 2.1.1.354, 2.1.1.355, 2.1.1.356, 2.1.1.357, 2.1.1.359, 2.1.1.360, 2.1.1.361, 2.1.1.364, 2.1.1.367, 2.1.1.370, 2.1.1.371, 2.1.1.60). Catalysed by [histone H3]-lysine9 N-methyltransferase (ecotropic virus integration site 1 protein): mecom (140374482); [histone H3]-lysine4 N-trimethyltransferase ASH1L: ash1l (140362023), 140374130; [histone H3]-lysine4 N-trimethyltransferase MLL1: kmt2a (140377477); [histone H3]-lysine4 N-trimethyltransferase MLL3: kmt2cb (140356522), 140364296; [histone H3]-lysine4 N-trimethyltransferase MLL5: kmt2e (140368204); [histone H3]-lysine9 N-trimethyltransferase SUV39H: 140362989; [histone H3]-lysine9 N-trimethyltransferase EHMT: ehmt1a (140346778), ehmt2 (140362121), 140367106; [histone H3]-lysine4 N-trimethyltransferase SETD1: setd1a (140358063), setd1ba (140368420); [histone H3]-lysine36 N-trimethyltransferase: setd2 (140374522); [histone H3]-lysine36 N-dimethyltransferase NSD2: nsd2 (140370444); [histone H3]-lysine4 N-dimethyltransferase / [histone H3]-lysine27 N-dimethyltransferase: nsd3 (140346825); [histone H3]-lysine4/36 N-trimethyltransferase SMYD: smyd1b (140346744), 140357902, smyd1a (140367572), smyd3 (140380834), smyd2a (140381070); [histone H3]-lysine79 N-trimethyltransferase: dot1l (140353364); [histone H4]-lysine20 N-methyltransferase SETD8: kmt5ab (140346970), kmt5aa (140367719); [histone H3]-lysine27 N-trimethyltransferase EZH2: ezh2 (140364373); [histone H3]-lysine4 N-methyltransferase: setd7 (140349153); [histone H3]-lysine9 N-trimethyltransferase PRDM2: prdm2a (140362619), prdm2b (140365926); [histone H3]-lysine36 N-dimethyltransferase SETMAR: setmar (140366165); [histone H3]-lysine4 N-trimethyltransferase MLL4: kmt2ba (140361991), kmt2bb (140374539); [histone H3]-lysine36 N-dimethyltransferase NSD1: nsd1a (140345686), nsd1b (140360692); [histone H3]-lysine27 N-trimethyltransferase EZH1: ezh1 (140358262); [histone H3]-lysine9 N-trimethyltransferase SETDB2: setdb2 (140366942); calmodulin-lysine N-methyltransferase: camkmt (140351317); [histone H4]-lysine20 N-methyltransferase PRDM6: prdm6 (140359041); [histone H3]-lysine4 N-trimethyltransferase PRDM7/9: prdm9 (140369056); [histone H3]-lysine9 N-methyltransferase: prdm16 (140362597).
* Protein N6-methyl-L-lysine => Protein N6,N6-dimethyl-L-lysine. S-Adenosyl-L-methionine + Protein N6-methyl-L-lysine <=> S-Adenosyl-L-homocysteine + Protein N6,N6-dimethyl-L-lysine (R04866, EC 2.1.1.354, 2.1.1.355, 2.1.1.356, 2.1.1.357, 2.1.1.359, 2.1.1.360, 2.1.1.362, 2.1.1.370, 2.1.1.371, 2.1.1.60). Catalysed by [histone H3]-lysine4 N-trimethyltransferase ASH1L: ash1l, 140374130; [histone H3]-lysine4 N-trimethyltransferase MLL1: kmt2a; [histone H3]-lysine4 N-trimethyltransferase MLL3: kmt2cb, 140364296; [histone H3]-lysine4 N-trimethyltransferase MLL5: kmt2e; [histone H3]-lysine9 N-trimethyltransferase SUV39H: 140362989; [histone H3]-lysine9 N-trimethyltransferase EHMT: ehmt1a, ehmt2, 140367106; [histone H3]-lysine4 N-trimethyltransferase SETD1: setd1a, setd1ba; [histone H3]-lysine36 N-trimethyltransferase: setd2; [histone H3]-lysine36 N-dimethyltransferase NSD2: nsd2; [histone H3]-lysine4 N-dimethyltransferase / [histone H3]-lysine27 N-dimethyltransferase: nsd3; [histone H3]-lysine4/36 N-trimethyltransferase SMYD: smyd1b, 140357902, smyd1a, smyd3, smyd2a; [histone H3]-lysine79 N-trimethyltransferase: dot1l; [histone H4]-N-methyl-L-lysine20 N-methyltransferase: kmt5c (140358760), kmt5b (140381219); [histone H3]-lysine27 N-trimethyltransferase EZH2: ezh2; [histone H3]-lysine9 N-trimethyltransferase PRDM2: prdm2a, prdm2b; [histone H3]-lysine36 N-dimethyltransferase SETMAR: setmar; [histone H3]-lysine4 N-trimethyltransferase MLL4: kmt2ba, kmt2bb; [histone H3]-lysine36 N-dimethyltransferase NSD1: nsd1a, nsd1b; [histone H3]-lysine27 N-trimethyltransferase EZH1: ezh1; [histone H3]-lysine9 N-trimethyltransferase SETDB2: setdb2; calmodulin-lysine N-methyltransferase: camkmt; [histone H3]-lysine4 N-trimethyltransferase PRDM7/9: prdm9.
* Protein N6,N6-dimethyl-L-lysine => Protein N6,N6,N6-trimethyl-L-lysine. S-Adenosyl-L-methionine + Protein N6,N6-dimethyl-L-lysine <=> S-Adenosyl-L-homocysteine + Protein N6,N6,N6-trimethyl-L-lysine (R04867, EC 2.1.1.354, 2.1.1.355, 2.1.1.356, 2.1.1.359, 2.1.1.360, 2.1.1.366, 2.1.1.60). Catalysed by [histone H3]-lysine4 N-trimethyltransferase ASH1L: ash1l, 140374130; [histone H3]-lysine4 N-trimethyltransferase MLL1: kmt2a; [histone H3]-lysine4 N-trimethyltransferase MLL3: kmt2cb, 140364296; [histone H3]-lysine4 N-trimethyltransferase MLL5: kmt2e; [histone H3]-lysine9 N-trimethyltransferase SUV39H: 140362989; [histone H3]-lysine9 N-trimethyltransferase EHMT: ehmt1a, ehmt2, 140367106; [histone H3]-N6,N6-dimethyl-lysine9 N-methyltransferase: setdb1b (140373690); [histone H3]-lysine4 N-trimethyltransferase SETD1: setd1a, setd1ba; [histone H3]-lysine36 N-trimethyltransferase: setd2; [histone H3]-lysine36 N-dimethyltransferase NSD2: nsd2; [histone H3]-lysine4 N-dimethyltransferase / [histone H3]-lysine27 N-dimethyltransferase: nsd3; [histone H3]-lysine4/36 N-trimethyltransferase SMYD: smyd1b, 140357902, smyd1a, smyd3, smyd2a; [histone H3]-lysine79 N-trimethyltransferase: dot1l; [histone H3]-lysine27 N-trimethyltransferase EZH2: ezh2; [histone H3]-lysine9 N-trimethyltransferase PRDM2: prdm2a, prdm2b; [histone H3]-lysine4 N-trimethyltransferase MLL4: kmt2ba, kmt2bb; [histone H3]-lysine36 N-dimethyltransferase NSD1: nsd1a, nsd1b; [histone H3]-lysine27 N-trimethyltransferase EZH1: ezh1; [histone H3]-lysine9 N-trimethyltransferase SETDB2: setdb2; calmodulin-lysine N-methyltransferase: camkmt; [histone H3]-lysine4 N-trimethyltransferase PRDM7/9: prdm9.
* N6,N6,N6-Trimethyl-L-lysine => (3S)-3-Hydroxy-N6,N6,N6-trimethyl-L-lysine. N6,N6,N6-Trimethyl-L-lysine + 2-Oxoglutarate + Oxygen <=> (3S)-3-Hydroxy-N6,N6,N6-trimethyl-L-lysine + Succinate + CO2 (R03451, EC 1.14.11.8). Catalysed by trimethyllysine dioxygenase: tmlhe (140360992).
* 4-Trimethylammoniobutanal => 4-Trimethylammoniobutanoate. 4-Trimethylammoniobutanal + NAD+ + H2O <=> 4-Trimethylammoniobutanoate + NADH + H+ (R03283, EC 1.2.1.3, 1.2.1.47). Catalysed by aldehyde dehydrogenase (NAD+): aldh16a1 (140358615), aldh3a2b (140360545), 140368915, 140368925, 140373663; aldehyde dehydrogenase family 9 member A1: aldh9a1a.1 (140353684), aldh9a1b (140356304), 140372678; aldehyde dehydrogenase family 7 member A1: aldh7a1.
* 4-Trimethylammoniobutanoate => Carnitine. 4-Trimethylammoniobutanoate + 2-Oxoglutarate + Oxygen <=> Carnitine + Succinate + CO2 (R02397, EC 1.14.11.1). Catalysed by gamma-butyrobetaine dioxygenase: bbox1 (140381141).

Modules complete in this genome
* Lysine degradation, lysine => saccharopine => acetoacetyl-CoA (M00032)
